Organism: Alteromonas australica. Proteins placed by automatic annotation (unreviewed entries).

Member: acyl phosphate:glycerol-3-phosphate acyltransferase (EC 2.3.1.275). Genes: plsY (EP13_03445, A0A075P3E5)
  an acyl phosphate + sn-glycerol 3-phosphate = a 1-acyl-sn-glycero-3-phosphate + phosphate [RHEA:34075]
Member: phosphate acyltransferase (EC 2.3.1.274). Genes: plsX (EP13_08540, A0A075P1D2)
  a fatty acyl-[ACP] + phosphate = an acyl phosphate + holo-[ACP] [RHEA:42292]

Pathway: phospholipid metabolism (lipid metabolism) in Alteromonas australica.
